Gemmobacter-aquarius (paromita98/RECONSTRUCTION-OF-GENOME-SCALE-METABOLIC-MODEL): 5-aminoimidazole ribonucleotide biosynthesis II
Organism: Paragemmobacter aquarius
4 reactions and 5 genes.

1. 5-phosphoribosylamine:diphosphate phospho-alpha-D-ribosyltransferase (glutamate-amidating), EC 2.4.2.14
   H2O + L-Glutamine + PRPP -> PPi + H+ + L-Glutamate + 5-Phosphoribosylamine  (cytosol)
   Genes: NZ_CP028918_1_2019124_2020500

2. 5-Phospho-D-ribosylamine:glycine ligase (ADP-forming), EC 6.3.4.13, 6.3.1.3
   ATP + Glycine + 5-Phosphoribosylamine -> Phosphate + H+ + ADP + GAR  (cytosol)
   Genes: NZ_CP028918_1_909460_908201

3. 5'-Phosphoribosylformylglycinamide:L-glutamine amido-ligase (ADP-forming), EC 6.3.5.3
   H2O + ATP + L-Glutamine + N-Formyl-GAR -> Phosphate + H+ + ADP + L-Glutamate + 5'-Phosphoribosylformylglycinamidine  (cytosol)
   Genes: NZ_CP028918_1_1643994_1641841 and NZ_CP028918_1_2410979_2410332

4. 2-(Formamido)-N1-(5-phosphoribosyl)acetamidine cyclo-ligase (ADP-forming), EC 6.3.3.1
   ATP + 5'-Phosphoribosylformylglycinamidine -> Phosphate + H+ + ADP + AIR  (cytosol)
   Genes: NZ_CP028918_1_1463585_1464586

Genes: NZ_CP028918_1_2019124_2020500, NZ_CP028918_1_909460_908201, NZ_CP028918_1_1463585_1464586, NZ_CP028918_1_1643994_1641841, NZ_CP028918_1_2410979_2410332